Pathway: Pyruvate metabolism - Oceaniferula spumae
KEGG pathway osu00620
Organism: Oceaniferula spumae (Prokaryotes > Bacteria > Verrucomicrobiota > Oceaniferula)
Genes are placed on KEGG's reference pathway by orthology. The organism may not use every step.
Class: Metabolism > Carbohydrate metabolism

Pyruvate oxidation, pyruvate => acetyl-CoA (module M00307, complete in this genome):
1) Pyruvate + Thiamin diphosphate => 2-(alpha-Hydroxyethyl)thiamine diphosphate. Pyruvate + Thiamin diphosphate <=> 2-(alpha-Hydroxyethyl)thiamine diphosphate + CO2 (R00014, EC 1.2.4.1). Catalysed by pyruvate dehydrogenase E1 component subunit alpha: pdhA (NT6N_32000); pyruvate dehydrogenase E1 component subunit beta: NT6N_32010.
2) 2-(alpha-Hydroxyethyl)thiamine diphosphate + Enzyme N6-(lipoyl)lysine <=> [Dihydrolipoyllysine-residue acetyltransferase] S-acetyldihydrolipoyllysine + Thiamin diphosphate (R03270, EC 1.2.4.1). Catalysed by pyruvate dehydrogenase E1 component subunit alpha: pdhA; pyruvate dehydrogenase E1 component subunit beta: NT6N_32010.
3) [Dihydrolipoyllysine-residue acetyltransferase] S-acetyldihydrolipoyllysine <=> Acetyl-CoA + Enzyme N6-(dihydrolipoyl)lysine. Acetyl-CoA + Enzyme N6-(dihydrolipoyl)lysine <=> CoA + [Dihydrolipoyllysine-residue acetyltransferase] S-acetyldihydrolipoyllysine (R02569, EC 2.3.1.12). Catalysed by pyruvate dehydrogenase E2 component (dihydrolipoyllysine-residue acetyltransferase): bkdB (NT6N_01760), NT6N_32080.
  Alternative to steps 1-3: Pyruvate => Acetyl-CoA. Pyruvate + CoA + NAD+ <=> Acetyl-CoA + CO2 + NADH + H+ (R00209, EC 1.2.1.104). Catalysed by pyruvate dehydrogenase E1 component subunit alpha: pdhA; pyruvate dehydrogenase E1 component subunit beta: NT6N_32010; dihydrolipoyl dehydrogenase: NT6N_08010, lpdA2 (NT6N_31500); pyruvate dehydrogenase E2 component (dihydrolipoyllysine-residue acetyltransferase): bkdB, NT6N_32080.
4) Enzyme N6-(dihydrolipoyl)lysine <=> Enzyme N6-(lipoyl)lysine. Enzyme N6-(dihydrolipoyl)lysine + NAD+ <=> Enzyme N6-(lipoyl)lysine + NADH + H+ (R07618, EC 1.8.1.4). Catalysed by dihydrolipoyl dehydrogenase: NT6N_08010, lpdA2.

CAM (Crassulacean acid metabolism), dark (module M00168, complete in this genome):
1) Phosphoenolpyruvate + CO2 => Oxaloacetate. Orthophosphate + Oxaloacetate <=> H2O + Phosphoenolpyruvate + CO2 (R00345, EC 4.1.1.31). Catalysed by phosphoenolpyruvate carboxylase: NT6N_17400.
2) Oxaloacetate <=> (S)-Malate. (S)-Malate + NAD+ <=> Oxaloacetate + NADH + H+ (R00342, EC 1.1.1.37). Catalysed by malate dehydrogenase: mdh (NT6N_40350).

Further reactions:
  Pyruvate <=> Phosphoenolpyruvate. ATP + Pyruvate + Orthophosphate <=> AMP + Phosphoenolpyruvate + Diphosphate (R00206, EC 2.7.9.1). Catalysed by pyruvate, orthophosphate dikinase: ppd (NT6N_13800).
  Acetyl-CoA <=> Acetyl phosphate. Acetyl-CoA + Orthophosphate <=> CoA + Acetyl phosphate (R00230, EC 2.3.1.8). Catalysed by phosphate acetyltransferase: eutD (NT6N_08730).
  Phosphoenolpyruvate => Pyruvate. ATP + Pyruvate <=> ADP + Phosphoenolpyruvate (R00200, EC 2.7.1.40). Catalysed by pyruvate kinase: pykF (NT6N_03150).
  Acetyl phosphate => Acetate. Acetyl phosphate + H2O <=> Acetate + Orthophosphate (R00317, EC 3.6.1.7). Catalysed by acylphosphatase: acyP (NT6N_33880).
  Acetate <=> Acetyl adenylate. ATP + Acetate <=> Diphosphate + Acetyl adenylate (R00316, EC 6.2.1.1). Catalysed by acetyl-CoA synthetase: acsA (NT6N_27190).
  Acetyl adenylate <=> Acetyl-CoA. Acetyl adenylate + CoA <=> AMP + Acetyl-CoA (R00236, EC 6.2.1.1). Catalysed by acetyl-CoA synthetase: acsA.
  Acetyl-CoA => Acetoacetyl-CoA. 2 Acetyl-CoA <=> CoA + Acetoacetyl-CoA (R00238, EC 2.3.1.9). Catalysed by acetyl-CoA C-acetyltransferase: NT6N_06820.
  Acetyl-CoA => Malonyl-CoA. ATP + Acetyl-CoA + HCO3- <=> ADP + Orthophosphate + Malonyl-CoA (R00742, EC 6.4.1.2). Catalysed by acetyl-CoA carboxylase, biotin carboxylase subunit: accC (NT6N_23190); acetyl-CoA carboxylase carboxyl transferase subunit alpha: accA (NT6N_38690); acetyl-CoA carboxylase carboxyl transferase subunit beta: accD (NT6N_09720); acetyl-CoA carboxylase biotin carboxyl carrier protein: NT6N_23180.
  Acetyl-CoA => alpha-Isopropylmalate. alpha-Isopropylmalate + CoA <=> Acetyl-CoA + 3-Methyl-2-oxobutanoic acid + H2O (R01213, EC 2.3.3.13). Catalysed by 2-isopropylmalate synthase: leuA (NT6N_14190).
  (R)-Lactate <=> Pyruvate. (R)-Lactate + NAD+ <=> Pyruvate + NADH + H+ (R00704, EC 1.1.1.28). Catalysed by D-lactate dehydrogenase: ldhA (NT6N_11900).
  Phosphoenolpyruvate => Pyruvate. Nucleoside triphosphate + Pyruvate <=> NDP + Phosphoenolpyruvate (R02320, EC 2.7.1.40). Catalysed by pyruvate kinase: pykF.
  Oxaloacetate <=> Phosphoenolpyruvate. GTP + Oxaloacetate <=> GDP + Phosphoenolpyruvate + CO2 (R00431, EC 4.1.1.32). Catalysed by phosphoenolpyruvate carboxykinase (GTP): pckG (NT6N_28900).
  Oxaloacetate <=> Phosphoenolpyruvate. ITP + Oxaloacetate <=> IDP + Phosphoenolpyruvate + CO2 (R00726, EC 4.1.1.32). Catalysed by phosphoenolpyruvate carboxykinase (GTP): pckG.
  Oxaloacetate => Pyruvate. Oxaloacetate + 2 Sodium cation <=> Pyruvate + CO2 + 2 Sodium cation (R12212, EC 7.2.4.2). Catalysed by oxaloacetate decarboxylase (Na+ extruding) subunit alpha: NT6N_29210.
  (S)-Malate <=> Fumarate. (S)-Malate <=> Fumarate + H2O (R01082, EC 4.2.1.2). Catalysed by fumarate hydratase, class I: fumA (NT6N_08540); fumarate hydratase, class II: fumC (NT6N_13060).
  (S)-Malate <=> Oxaloacetate. (S)-Malate + FAD <=> Oxaloacetate + FADH2 (R01257, EC 1.1.5.4). Catalysed by malate dehydrogenase (quinone): mqo2 (NT6N_36710).
  Ethanol <=> Acetaldehyde. Ethanol + NADP+ <=> Acetaldehyde + NADPH + H+ (R00746, EC 1.1.1.2). Catalysed by alcohol/geraniol dehydrogenase (NADP+): yjgB (NT6N_00680).
  Acetaldehyde <=> Acetate. Acetaldehyde + NAD+ + H2O <=> Acetate + NADH + H+ (R00710, EC 1.2.1.3). Catalysed by aldehyde dehydrogenase (NAD+): NT6N_05340, NT6N_14570.
  Ethanol <=> Acetaldehyde. Ethanol + NAD+ <=> Acetaldehyde + NADH + H+ (R00754, EC 1.1.1.1). Catalysed by S-(hydroxymethyl)glutathione dehydrogenase / alcohol dehydrogenase: adhC (NT6N_35920).
  (R)-S-Lactoylglutathione => (R)-Lactate. (R)-S-Lactoylglutathione + H2O <=> Glutathione + (R)-Lactate (R01736, EC 3.1.2.6). Catalysed by hydroxyacylglutathione hydrolase: NT6N_11620, NT6N_36430.
  (R)-S-Lactoylglutathione <=> Methylglyoxal. (R)-S-Lactoylglutathione <=> Glutathione + Methylglyoxal (R02530, EC 4.4.1.5). Catalysed by lactoylglutathione lyase: gloA3 (NT6N_25620).

Modules complete in this genome:
  CAM (Crassulacean acid metabolism), dark (M00168)
  Pyruvate oxidation, pyruvate => acetyl-CoA (M00307)
